One subsystem of Gut microbiome atlas model msp_1711, a genome-scale metabolic model of unclassified Roseburia (metagenomic species pangenome msp_1711): 13 reactions.
The model file names no subsystems; reactions are grouped by the subsystem or pathway that their identifiers have in BiGG, VMH, KEGG or MetaCyc, so a group may be only a fragment of its pathway.

1. Hexosaminidase, EC 3.2.1.52
   H2O + Chitobiose => 2 N-Acetyl-D-glucosamine  (cytosol)

2. N-Acetyl-D-glucosamine-6-phosphate amidohydrolase, EC 3.5.1.25
   H2O + N-Acetyl-D-glucosamine 6-phosphate => Acetate + D-Glucosamine phosphate  (cytosol)

3. D-Glucosamine-6-phosphate ketol-isomerase(deaminating), EC 3.5.99.6
   H2O + D-Glucosamine phosphate <=> NH3 + D-fructose-6-phosphate  (cytosol)

4. D-Glucosamine 1-phosphate 1,6-phosphomutase, EC 5.4.2.10, 5.4.2.2
   D-Glucosamine1-phosphate <=> D-Glucosamine phosphate  (cytosol)

5. CDP-4-dehydro-3,6-dideoxy-D-glucose:NAD+ 3-oxydoreductase, EC 1.17.1.1
   NADH + H+ + CDP-4-dehydro-6-deoxy-D-glucose => H2O + NAD + CDP-4-dehydro-3,6-dideoxy-D-glucose  (cytosol)

6. CDP-4-dehydro-3,6-dideoxy-D-glucose:NADP+ 3-oxydoreductase, EC 1.17.1.1
   NADPH + H+ + CDP-4-dehydro-6-deoxy-D-glucose => H2O + NADP + CDP-4-dehydro-3,6-dideoxy-D-glucose  (cytosol)

7. Acetyl-CoA:D-glucosamine-1-phosphate N-acetyltransferase, EC 2.3.1.157, 2.3.1.4
   Acetyl-CoA + D-Glucosamine1-phosphate => CoA + H+ + N-Acetyl-D-glucosamine1-phosphate  (cytosol)

8. UTP:N-acetyl-alpha-D-glucosamine-1-phosphate uridylyltransferase, EC 2.7.7.23
   UTP + N-Acetyl-D-glucosamine1-phosphate <=> PPi + UDP-N-acetylglucosamine  (cytosol)

9. UDP-N-acetyl-D-glucosamine 2-epimerase, EC 5.1.3.14
   UDP-N-acetylglucosamine <=> UDP-N-acetyl-D-mannosamine  (cytosol)

10. rxn01953, EC 3.1.4.-, 5.1.3.14
   H2O + UDP-N-acetyl-D-mannosamine => UDP + N-Acetyl-D-mannosamine  (cytosol)

11. Phosphoenolpyruvate:UDP-N-acetyl-D-glucosamine, EC 2.5.1.7
   UDP-N-acetylglucosamine + Phosphoenolpyruvate <=> Phosphate + H+ + UDP-N-acetylglucosamine enolpyruvate  (cytosol)

12. UDP-N-acetylmuramate:NADP+ oxidoreductase, EC 1.1.1.158
   NADH + H+ + UDP-N-acetylglucosamine enolpyruvate => NAD + UDP-MurNAc  (cytosol)

13. UDP-N-acetylmuramate:NADP+ oxidoreductase, EC 1.1.1.158
   NADPH + H+ + UDP-N-acetylglucosamine enolpyruvate => NADP + UDP-MurNAc  (cytosol)

Subsystem: Amino sugar and nucleotide sugar metabolism